Organism: Pseudorhizobium flavum. Proteins placed by automatic annotation (unreviewed entries).

Sub-pathway: FAD from FMN
Step 1 of 1: FAD synthase (EC 2.7.7.2); riboflavin kinase (EC 2.7.1.26). Genes: HNQ75_003082 (A0A7X0DDQ1)
  FMN + ATP + H(+) = FAD + diphosphate [RHEA:17237]
  riboflavin + ATP = FMN + ADP + H(+) [RHEA:14357]

Pathway: FAD biosynthesis (cofactor biosynthesis) in Pseudorhizobium flavum.
